Organism: Burkholderia singularis. Proteins placed by automatic annotation (unreviewed entries).

Sub-pathway: L-glutamate 5-semialdehyde from L-glutamate
Step 1 of 2: glutamate 5-kinase (EC 2.7.2.11). Genes: proB (WS67_10060, A0A103E3X3)
  L-glutamate + ATP = L-glutamyl 5-phosphate + ADP [RHEA:14877]
Step 2 of 2: glutamate-5-semialdehyde dehydrogenase (EC 1.2.1.41). Genes: proA (WS67_10380, A0A118DPI7)
  L-glutamate 5-semialdehyde + phosphate + NADP(+) = L-glutamyl 5-phosphate + NADPH + H(+) [RHEA:19541]

Sub-pathway: L-proline from L-glutamate 5-semialdehyde
Step 1 of 1: pyrroline-5-carboxylate reductase (EC 1.5.1.2). Genes: proC (WS67_10795, A0A103E461)
  L-proline + NAD(+) = (S)-1-pyrroline-5-carboxylate + NADH + 2 H(+) [RHEA:14105]
  L-proline + NADP(+) = (S)-1-pyrroline-5-carboxylate + NADPH + 2 H(+) [RHEA:14109]

Pathway: L-proline biosynthesis (amino-acid biosynthesis) in Burkholderia singularis.
